Organism: Mus musculus
Category: Metabolite Pathway / Physiological
Propagated by homology from PW128589

Description
G proteins, also known as guanine nucleotide-binding proteins, are a family of proteins that act as molecular switches inside cells, and are involved in transmitting signals from a variety of stimuli outside a cell to its interior. Their activity is regulated by factors that control their ability to bind to and hydrolyze guanosine triphosphate (GTP) to guanosine diphosphate (GDP). When they are bound to GTP, they are 'on', and, when they are bound to GDP, they are 'off'. G proteins belong to the larger group of enzymes called GTPases. Heterotrimeric G proteins located within the cell are activated by G protein-coupled receptors (GPCRs) that span the cell membrane. Signaling molecules bind to a domain of the GPCR located outside the cell, and an intracellular GPCR domain then in turn activates a particular G protein. Some active-state GPCRs have also been shown to be "pre-coupled" with G proteins, whereas in other cases a collision coupling mechanism is thought to occur. The G protein triggers a cascade of further signaling events that finally results in a change in cell function. G protein-coupled receptors and G proteins working together transmit signals from many hormones, neurotransmitters, and other signaling factors. G proteins regulate metabolic enzymes, ion channels, transporter proteins, and other parts of the cell machinery, controlling transcription, motility, contractility, and secretion, which in turn regulate diverse systemic functions such as embryonic development, learning and memory, and homeostasis. Receptor-activated G proteins are bound to the inner surface of the cell membrane. They consist of the Gα and the tightly associated Gβγ subunits. There are four main families of Gα subunits: Gαs (G stimulatory), Gαi (G inhibitory), Gαq/11, and Gα12/13. They behave differently in the recognition of the effector molecule, but share a similar mechanism of activation. When a ligand activates the G protein-coupled receptor, it induces a conformational change in the receptor that allows the receptor to function as a guanine nucleotide exchange factor (GEF) that exchanges GDP for GTP. The GTP (or GDP) is bound to the Gα subunit in the traditional view of heterotrimeric GPCR activation. This exchange triggers the dissociation of the Gα subunit (which is bound to GTP) from the Gβγ dimer and the receptor as a whole. Both Gα-GTP and Gβγ can then activate different signaling cascades (or second messenger pathways) and effector proteins, while the receptor is able to activate the next G protein. Gi protein alpha subunit is a family of heterotrimeric G protein alpha subunits. This family is also commonly called the Gi/o (Gi /Go ) family or Gi/o/z/t family to include closely related family members. G alpha subunits may be referred to as Gi alpha, Gαi, or Giα. Gi proteins primarily inhibit the cAMP dependent pathway by inhibiting adenylyl cyclase activity, decreasing the production of cAMP from ATP, which, in turn, results in decreased activity of cAMP-dependent protein kinase. Therefore, the ultimate effect of Gi is the inhibition of the cAMP-dependent protein kinase. The Gβγ liberated by activation of Gi and Go proteins is particularly able to activate downstream signaling to effectors such as G protein-coupled inwardly-rectifying potassium channels (GIRKs). Gi and Go proteins are substrates for pertussis toxin, produced by Bordetella pertussis, the infectious agent in whooping cough. Pertussis toxin is an ADP-ribosylase enzyme that adds an ADP-ribose moiety to a particular cysteine residue in Giα and Goα proteins, preventing their coupling to and activation by GPCRs, thus turning off Gi and Go cell signaling pathways. Activation of Gi proteins in vascular smooth muscle cells often results in vasoconstriction. This is because reduced cAMP levels and decreased PKA activity lead to increased intracellular calcium concentrations, promoting smooth muscle contraction. In summary, while Gi signaling plays a role in both smooth and cardiac muscle tissues, its specific effects and functions differ due to the distinct roles and regulatory mechanisms of these muscles. In smooth muscle, Gi signaling often leads to vasoconstriction, while in cardiac muscle, it primarily regulates heart rate through the inhibition of If channels in the SA node, resulting in a negative chronotropic effect.

Proteins
Guanine nucleotide-binding protein G(i) subunit alpha-1 (Gnai1, B2RSH2); Inositol 1,4,5-trisphosphate receptor type 1 (Itpr1, Q99LG5); Calmodulin-3 (Calm3, P0DP28); Guanine nucleotide-binding protein G(I)/G(S)/G(T) subunit beta-1 (Gnb1, P62874); Guanine nucleotide-binding protein G(I)/G(S)/G(O) subunit gamma-12 (Gng12, Q544P3); Phospholipase; Calmodulin

Genes in the diagram
Prkca

Compounds and other labels in the diagram
Adenylyl cyclase; Calcium; diacylglycerol; G protein-coupled receptor; Guanosine diphosphate; Guanosine triphosphate; Guanosine triphosphate adenosine; Inositol 1,4,5-trisphosphate; Phosphatidylinositol 4,5-bisphosphate; Protein; Triphosphate; Troponin

References
PMID 35626696, PMID 12040175, PMID 27515397, PMID 20348012, PMID 31043612, PMID 3135154, PMID 2833513, PMID 3456589

Pathway: Muscular Gi Protein Cascade (SMP0126973, PW128590)